MapMan bin: Photosynthesis > photophosphorylation > photosystem II > assembly > assembly factor (TerC)
Species: Zoysia japonica ssp. nagirizaki
Database: MapMan bin assignment (PLAZA 5.0)
Identifier: 1.1.1.3.17
Parent bin: Photosynthesis > photophosphorylation > photosystem II > assembly

Genes assigned to this bin (1):
- Zjn_sc00016.1.g05570.1.sm.mkhc
